AGORA2 Stenotrophomonas maltophilia Ab55555: Valine, leucine, and isoleucine metabolism
Organism: Stenotrophomonas maltophilia Ab55555
51 reactions and 56 genes.

reaction | equation | compartment | EC | gene rule | PMID
3-hydroxyisobutyryl-CoA hydrolase | (S)-3-Hydroxyisobutyryl-CoA + H2O → 3-hydroxy-2-methylpropanoate + CoA + H+ | cytosol | 3.1.2.4 | A1OC_RS20680 or A1OC_RS20680 | -
3 hydroxyisobutyrate dehydrogenase | 3-hydroxy-2-methylpropanoate + NAD+ → 2-methyl-3-oxopropanoate + H+ + NADH | cytosol | 1.1.1.31 | (mmsB [WP_005407687.1] or A1OC_RS20675) or (A1OC_RS12150 or A1OC_RS05755 or WP_005409293.1 or A1OC_RS11345 or WP_005410607.1) or (mmsB [WP_005407687.1] or A1OC_RS20675) | -
methylmalonate-semialdehyde dehydrogenase | 2-methyl-3-oxopropanoate + CoA + NAD+ → CO2 + NADH + Propanoyl-CoA | cytosol | 1.2.1.27 | A1OC_RS20695 | -
acyl-CoA dehydrogenase (Isobutiryl-CoA) | 2 isobutyryl-CoA(4-) + O2 → 2 2-Methylprop-2-enoyl-CoA + 2 H2O | cytosol | 1.3.8.1 | A1OC_RS05340 or A1OC_RS08830 or A1OC_RS07560 | -
2-Methylpropanoyl-coa[c]:(acceptor) 2,3-oxidoreductase | FAD + isobutyryl-CoA(4-) ⇌ 2-Methylprop-2-enoyl-CoA + FADH2 | cytosol | 1.3.8.1, 1.3.8.7, 1.3.99.12 | A1OC_RS20690 | -
L-2-aminohexanedioate:L-cysteine:L-valine ligase (AMP-forming, valine-inverting) | L-2-aminoadipate(1-) + 3 ATP + L-cysteine + H2O + L-valine ⇌ 3 AMP + delta(L-2-Aminoadipyl)-L-cysteinyl-D-valine + 3 H+ + 3 Diphosphate | cytosol | - | gshB [WP_005410718.1] | -
(2S)-alpha-Leucine 2,3-aminomutase | L-leucine ⇌ (3R)-beta-Leucine | cytosol | - | WP_005409950.1 | -
dihydroxy-acid dehydratase (2,3-dihydroxy-3-methylbutanoate) | (R)-2,3-Dihydroxy-3-methylbutanoate → 3-methyl-2-oxobutanoate + H2O | cytosol | 4.2.1.9 | 1183154.3.4180.peg | -
Branched-chain alpha-keto acid dehydrogenase, E1 component, beta subunit (EC 1.2.4.4) | 3-methyl-2-oxobutanoate + H+ + Thiamine diphosphate → 2-Methyl-1-hydroxypropyl-TPP + CO2 | cytosol | 1.2.4.4 | (A1OC_RS02115 or A1OC_RS07405) and (A1OC_RS02110 or A1OC_RS07405) | -
LPAMMPT | 2-Methyl-1-hydroxypropyl-TPP + lipoamide ⇌ S-(2-Methylpropanoyl)-dihydrolipoamide + Thiamine diphosphate | cytosol | 1.2.4.4 | (A1OC_RS02115 or A1OC_RS07405) and (A1OC_RS02110 or A1OC_RS07405) | -
3 methyl 2 oxopentanoate decarboxylase | 3-methyl-2-oxopentanoate + H+ + Thiamine diphosphate → 2-Methyl-1-hydroxybutyl-TPP + CO2 | cytosol | 1.2.4.4 | (A1OC_RS02115 or A1OC_RS07405) and (A1OC_RS02110 or A1OC_RS07405) | -
LPAMMBT2 | 2-Methyl-1-hydroxybutyl-TPP + lipoamide ⇌ S-(2-Methylbutanoyl)-dihydrolipoamide + Thiamine diphosphate | cytosol | 1.2.4.4 | (A1OC_RS02115 or A1OC_RS07405) and (A1OC_RS02110 or A1OC_RS07405) | -
4-methyl-2-oxopentanoate decarboxylase | 4-methyl-2-oxopentanoate + H+ + Thiamine diphosphate → 3-Methyl-1-hydroxybutyl-TPP + CO2 | cytosol | 1.2.4.4 | (A1OC_RS07405 or A1OC_RS02115) and (A1OC_RS07405 or A1OC_RS02110) | -
LPAMMBT | 3-Methyl-1-hydroxybutyl-TPP + lipoamide ⇌ S-(3-Methylbutanoyl)-dihydrolipoamide + Thiamine diphosphate | cytosol | 1.2.4.4 | (A1OC_RS07405 or A1OC_RS02115) and (A1OC_RS07405 or A1OC_RS02110) | -
(S)-2-Aceto-2-hydroxybutanoate pyruvate-lyase (carboxylating) | 2-Oxobutanoate + Hydroxy ethyl Thiamin diphosphate ⇌ (S)-2-Aceto-2-hydroxybutanoate + Thiamine diphosphate | cytosol | 2.2.1.6 | 1183154.3.3588_6.peg or 1183154.3.3589_11.peg | -
(S)-2-Aceto-2-hydroxybutanoate isomerase | (S)-2-Aceto-2-hydroxybutanoate ⇌ (R)-3-Hydroxy-3-methyl-2-oxopentanoate | cytosol | 1.1.1.86, 5.4.99.3 | (A1OC_RS04065 or ilvC [WP_005410945.1]) or (A1OC_RS04065 or ilvC [WP_005410945.1]) | -
(R)-2,3-Dihydroxy-3-methylpentanoate:NADP+ oxidoreductase | (R)-2,3-Dihydroxy-3-methylpentanoate + NADP+ ⇌ (R)-3-Hydroxy-3-methyl-2-oxopentanoate + H+ + NADPH | cytosol | 1.1.1.86 | (A1OC_RS04065 or ilvC [WP_005410945.1]) or (ilvC [WP_005410945.1] or A1OC_RS04065) | -
ketol-acid reductoisomerase (2-Acetolactate) | (S)-2-Aceto-2-hydroxybutanoate + H+ + NADPH ⇌ (R)-2,3-Dihydroxy-3-methylpentanoate + NADP+ | cytosol | 1.1.1.86 | 1183154.3.3587.peg | -
Dihydroxy-acid dehydratase (2,3-dihydroxy-3-methylpentanoate) | (R)-2,3-Dihydroxy-3-methylpentanoate → 3-methyl-2-oxopentanoate + H2O | cytosol | 4.2.1.9 | 1183154.3.4180.peg | -
Isoleucine Transaminase | 2-Oxoglutarate + L-isoleucine ⇌ 3-methyl-2-oxopentanoate + L-glutamate | cytosol | 2.6.1.42 | 1183154.3.726_18.peg | -
2-oxoisovalerate dehydrogenase (acylating; 3-methyl-2-oxopentanoate) | 3-methyl-2-oxopentanoate + CoA + NAD+ → 2-methylbutanoyl-CoA(4-) + CO2 + NADH | cytosol | 1.2.1.25 | - | -
(S)-2-methylbutanoyl-coa[c]:acceptor 2,3-oxidoreductase | 2-methylbutanoyl-CoA(4-) + FAD ⇌ 2-methylcrotonoyl-CoA(4-) + FADH2 | cytosol | 1.3.8.1, 1.3.8.7, 1.3.99.12 | A1OC_RS20690 | -
(S)-2-methylbutanoyl-CoA:oxygen 2,3-oxidoreductase | 2 2-methylbutanoyl-CoA(4-) + O2 → 2 2-methylcrotonoyl-CoA(4-) + 2 H2O | cytosol | 1.3.8.1 | A1OC_RS08830 or A1OC_RS07560 or A1OC_RS05340 | -
Leucine Transaminase | 2-Oxoglutarate + L-leucine ⇌ 4-methyl-2-oxopentanoate + L-glutamate | cytosol | 2.6.1.42, 2.6.1.6, 2.6.1.67 | 1183154.3.726_18.peg | -
2-oxoisovalerate dehydrogenase (acylating; 4-methyl-2-oxopentaoate) | 4-methyl-2-oxopentanoate + CoA + NAD+ ⇌ CO2 + Isovaleryl-CoA + NADH | cytosol | 1.2.1.25 | - | -
3-Methylbutanoyl-CoA:(acceptor) 2,3-oxidoreductase | FAD + Isovaleryl-CoA ⇌ 3-methylbut-2-enoyl-CoA(4-) + FADH2 | cytosol | 1.3.8.4 | A1OC_RS20810 or K7574_RS01185 [WP_005407660.1] | -
Methylcrotonyl-CoA carboxylase | 3-methylbut-2-enoyl-CoA(4-) + ATP + Bicarbonate ⇌ trans-3-methylglutaconyl-CoA(5-) + ADP + H+ + phosphate | cytosol | 6.4.1.4 | A1OC_RS20820 or (unknown gene and A1OC_RS20815) | -
(S)-3-Hydroxy-3-methylglutaryl-CoA hydro-lyase | Hydroxymethylglutaryl-CoA ⇌ trans-3-methylglutaconyl-CoA(5-) + H2O | cytosol | 4.2.1.18 | A1OC_RS11330 or A1OC_RS11330 | -
Valine Transaminase | 2-Oxoglutarate + L-valine ⇌ 3-methyl-2-oxobutanoate + L-glutamate | cytosol | 2.6.1.42, 2.6.1.6 | 1183154.3.726_18.peg | -
3-methyl-2-oxobutanoate synthase | 3-Carboxy-3-hydroxy-4-methylpentanoate + CoA + H+ ⇌ 3-methyl-2-oxobutanoate + Acetyl-CoA + H2O | cytosol | 2.3.3.13, 4.1.3.12 | 1183154.3.3592.peg | -
Valine dehydrogenase (NAD+) | H2O + NAD+ + L-valine ⇌ 3-methyl-2-oxobutanoate + H+ + NADH + Ammonium | cytosol | 1.4.1.23 | 1183154.3.3210.peg | -
Valine-pyruvate aminotransferase, reversible | Pyruvate + L-valine ⇌ 3-methyl-2-oxobutanoate + L-alanine | cytosol | 2.6.1.66 | 1183154.3.3752.peg or 1183154.3.468.peg | -
pyruvatethiamin diphosphate acetaldehydetransferase | H+ + Pyruvate + Thiamine diphosphate → CO2 + Hydroxy ethyl Thiamin diphosphate | cytosol | 2.2.1.6 | (A1OC_RS04055 and A1OC_RS04060) or (A1OC_RS13405 or A1OC_RS19870) or (K7574_RS17195 [WP_005410947.1] or WP_005409493.1) | -
2-Acetolactate pyruvate-lyase (carboxylating) | (S)-2-Acetolactate + Thiamine diphosphate ⇌ Hydroxy ethyl Thiamin diphosphate + Pyruvate | cytosol | 2.2.1.6 | 1183154.3.3588_6.peg or 1183154.3.3589_11.peg | -
acetolactate synthase | H+ + 2 Pyruvate → (S)-2-Acetolactate + CO2 | cytosol | 2.2.1.6 | K7574_RS17195 [WP_005410947.1] or WP_005409493.1 | -
(S)-2-Acetolactate isomerase | (S)-2-Acetolactate ⇌ 2-Oxo-3-hydroxyisovalerate | cytosol | 5.4.99.3, 1.1.1.86 | 1183154.3.3587.peg | -
ketol-acid reductoisomerase (2,3-dihydroxy-3-methylbutanoate) | (R)-2,3-Dihydroxy-3-methylbutanoate + NADP+ ⇌ 2-Oxo-3-hydroxyisovalerate + H+ + NADPH | cytosol | 1.1.1.86 | 1183154.3.3587.peg | -
ketol-acid reductoisomerase (2,3-dihydroxy-3-methylbutanoate) | (R)-2,3-Dihydroxy-3-methylbutanoate + NADP+ ⇌ (S)-2-Acetolactate + H+ + NADPH | cytosol | 1.1.1.86 | 1183154.3.3587.peg | -
Lipoamide synthase | S-Acetyldihydrolipoamide + Thiamine diphosphate → Hydroxy ethyl Thiamin diphosphate + lipoamide | cytosol | 1.2.4.1 | A1OC_RS13405 or A1OC_RS19870 | -
(2R,3S)-3-methylmalate:NAD+ oxidoreductase | D-erythro-3-Methylmalate + NAD+ → 2-Oxobutanoate + CO2 + NADH | cytosol | - | 1183154.3.3596.peg | -
3-isopropylmalate dehydrogenase (EC 1.1.1.85) | 3-Carboxy-2-hydroxy-4-methylpentanoate + NAD+ ⇌ 3-Carboxy-4-methyl-2-oxopentanoate + H+ + NADH | cytosol | 1.1.1.85 | 1183154.3.3596.peg | -
2-Oxo-4-methyl-3-carboxypentanoate decarboxylation | 3-Carboxy-4-methyl-2-oxopentanoate + H+ → 4-methyl-2-oxopentanoate + CO2 | cytosol | 1.1.1.85 | - | -
3-isopropylmalate dehydratase | 3-Carboxy-2-hydroxy-4-methylpentanoate ⇌ 2-Isopropylmaleate + H2O | cytosol | 4.2.1.33 | 1183154.3.3594_15.peg or 1183154.3.3595_16.peg | -
2-isopropylmalate hydratase | 2-Isopropylmaleate + H2O ⇌ 3-Carboxy-3-hydroxy-4-methylpentanoate | cytosol | 4.2.1.33 | 1183154.3.3594_15.peg or 1183154.3.3595_16.peg | -
L-leucine:NAD+ oxidoreductase(deaminating) irreversible | H2O + L-leucine + NAD+ → 4-methyl-2-oxopentanoate + H+ + NADH + Ammonium | cytosol | - | 1183154.3.3210.peg | -
ile-L[c]:nad[c]+ oxidoreductase(deaminating) irreversible | H2O + L-isoleucine + NAD+ → 3-methyl-2-oxopentanoate + H+ + NADH + Ammonium | cytosol | - | 1183154.3.3210.peg | -
2-Methylacetyl-CoA thiolase | 2-methylacetoacetyl-CoA(4-) + CoA → Acetyl-CoA + Propanoyl-CoA | cytosol | 2.3.1.16 | A1OC_RS12155 or A1OC_RS05890 or A1OC_RS21175 or A1OC_RS01820 | -
(2R,3S)-2-methylmalyl-CoA hydro-lyase (2-methylfumaryl-CoA-forming) | L-erythro-3-Methylmalyl-CoA ⇌ H2O + H+ + Mesaconyl-CoA | cytosol | - | A1OC_RS05755 or A1OC_RS12150 or WP_005407686.1 or WP_005407685.1 or WP_005409472.1 or WP_005409497.1 or WP_005408796.1 or A1OC_RS16115 | -
methylmalonate-semialdehyde dehydrogenase (malonic semialdehyde) | CoA + 3-oxopropanoate + NAD+ → Acetyl-CoA + CO2 + NADH | cytosol | 1.2.1.27 | A1OC_RS20695 | -
3-oxoacid CoA-transferase (Succinyl-CoA: acetoacetate) | Acetoacetate + Succinyl-CoA → Acetoacetyl-CoA + Succinate | cytosol | 2.8.3.5 | A1OC_RS19115 or A1OC_RS19120 | -
L-Valine carboxy-lyase | H+ + L-valine ⇌ CO2 + Isobutylamine | cytosol | - | K7574_RS12420 [WP_005410067.1] | -